Glycogen metabolism in Chunga burmeisteri

Class: Glycan biosynthesis. Proteins placed by automatic annotation (unreviewed entries).

Other members. Genes: Phkb (CHUBUR_R13975, A0A7K5G555), Phka1 (CHUBUR_R07137, A0A7K5GVB5), Phka2 (CHUBUR_R14632, A0A7K5GXQ2)
